# Oxidative phosphorylation - Mariniflexile rhizosphaerae
KEGG pathway marf00190
Organism: Mariniflexile rhizosphaerae (Prokaryotes > Bacteria > Bacteroidota > Mariniflexile)
The steps and any description are KEGG's general ones. This genome's genes are matched to them by orthology.
Class: Metabolism > Energy metabolism

[Reactions]
- Succinate + Quinone => Fumarate + Hydroquinone. Quinone + Succinate <=> Hydroquinone + Fumarate (R02164, EC 1.3.5.1). Catalysed by succinate dehydrogenase flavoprotein subunit: CJ739_1228; succinate dehydrogenase iron-sulfur subunit: CJ739_1227; succinate dehydrogenase cytochrome b subunit: CJ739_1229.

[Other genes on the map]
- CJ739_2561: NADH dehydrogenase-like protein [K03885; EC 1.6.5.9]
- CJ739_2943: NADH dehydrogenase-like protein [K03885; EC 1.6.5.9]
- CJ739_1977: Protoheme IX farnesyltransferase 1 [K02257; EC 2.5.1.141]
- CJ739_1978: Cytochrome c oxidase subunit 3 [K02276; EC 7.1.1.9]
- CJ739_1979: Cytochrome c oxidase subunit 3 [K02276; EC 7.1.1.9]
- CJ739_1960: Alternative cytochrome c oxidase subunit 1 [K02274; EC 7.1.1.9]
- CJ739_1959: Alternative cytochrome c oxidase subunit 2 [K02275; EC 7.1.1.9]
- CJ739_2828: Heme A synthase [K02259; EC 1.17.99.9]
- CJ739_428: hypothetical protein [K15862; EC 7.1.1.9]
- CJ739_430: Cbb3-type cytochrome c oxidase subunit CcoP [K00406]
- CJ739_1466: ATP synthase subunit alpha [K02111; EC 7.1.2.2, 7.2.2.1]
- CJ739_1260: ATP synthase subunit beta [K02112; EC 7.1.2.2, 7.2.2.1]
- CJ739_1464: ATP synthase gamma chain [K02115]
- CJ739_1467: ATP synthase subunit delta [K02113]
- CJ739_1259: F0F1 ATP synthase subunit epsilon [K02114]
- CJ739_1470: ATP synthase subunit a [K02108]
- CJ739_1468: ATP synthase subunit b [K02109]
- CJ739_1469: ATP synthase subunit c [K02110]
- CJ739_533: Inorganic pyrophosphatase [K01507; EC 3.6.1.1]
- CJ739_3545: Polyphosphate kinase [K00937; EC 2.7.4.1]

[Modules complete in this genome]
- Cytochrome c oxidase, prokaryotes (M00155)
- F-type ATPase, prokaryotes and chloroplasts (M00157)
